Glycerophospholipid metabolism in Bacteroides barnesiae DSM 18169 JCM 13652
Subsystem of AGORA2 Bacteroides barnesiae DSM 18169 JCM 13652, a genome-scale metabolic model of Bacteroides barnesiae DSM 18169 JCM 13652, version 2.01. It holds 103 reactions and 13 genes.

1. 1-tetradecanoyl-sn-glycerol 3-phosphate O-acyltransferase (n-C12:0), EC 2.3.1.51
   1-acyl-sn-glycerol 3-phosphate(2-) + Dodecanoyl-ACP (n-C12:0ACP) → acyl carrier protein + 1,2-didodecanoyl-sn-glycerol 3-phosphate  (cytosol)
   Genes: C510_RS0111055
   MetaNetX MNXR68311

2. 2-methylbutanoyl-CoA[acyl-carrier-protein] transferase, EC 2.3.1.180
   2-methylbutanoyl-CoA(4-) + acyl carrier protein ⇌ 2-methylbutanoyl-ACP,2-methylbutyryl-ACP + CoA  (cytosol)
   Genes: fabD [C510_RS0103485]
   MetaNetX MNXR53357

3. 14-methyl-hexa-decanoyl-ACP[acyl-carrier-protein] transferase, EC 2.3.1.180
   14-methyl-hexa-decanoyl-ACP + CoA ⇌ acyl carrier protein + fa12coa,Anteiso-C17:0 CoA Anteisoheptadecanoyl-CoA  (cytosol)
   Genes: fabD [C510_RS0103485]
   MetaNetX MNXR53361

4. 12-methyl-tetra-decanoyl-ACP[acyl-carrier-protein] transferase, EC 2.3.1.180
   12-methyl-tetra-decanoyl-ACP + CoA ⇌ acyl carrier protein + fa4coa,Anteiso-C15:0 CoA Anteisopentadecanoyl-CoA  (cytosol)
   Genes: fabD [C510_RS0103485]
   MetaNetX MNXR53360

5. 2-methylpropionyl-CoA[acyl-carrier-protein] transferase, EC 2.3.1.180
   acyl carrier protein + isobutyryl-CoA(4-) ⇌ 2-methylpropionyl-ACP,isobutyryl-ACP + CoA  (cytosol)
   Genes: fabD [C510_RS0103485]
   MetaNetX MNXR53359

6. 14-methyl-pentadecanoyl-ACP[acyl-carrier-protein] transferase, EC 2.3.1.180
   14-methyl-pentadecanoyl-ACP + CoA ⇌ acyl carrier protein + fa6coa,Iso-C16:0 CoA Isohexadecanoyl-CoA  (cytosol)
   Genes: fabD [C510_RS0103485]
   MetaNetX MNXR53365

7. 15-methyl-hexa-decanoyl-ACP[acyl-carrier-protein] transferase, EC 2.3.1.180
   15-methyl-hexa-decanoyl-ACP + CoA ⇌ acyl carrier protein + fa11coa, Iso-C17:0 CoA Isoheptadecanoyl-CoA  (cytosol)
   Genes: fabD [C510_RS0103485]
   MetaNetX MNXR53363

8. 13-methyl-tetra-decanoyl-ACP[acyl-carrier-protein] transferase, EC 2.3.1.180
   13-methyl-tetra-decanoyl-ACP + CoA ⇌ acyl carrier protein + fa3coa,Iso-C15:0 CoA Isopentadecanoyl-CoA  (cytosol)
   Genes: fabD [C510_RS0103485]
   MetaNetX MNXR53362

9. 12-methyl-tridecanoyl-ACP[acyl-carrier-protein] transferase, EC 2.3.1.180
   12-methyl-tridecanoyl-ACP + CoA ⇌ acyl carrier protein + fa1coa,Iso-C14:0 CoA Isotetradecanoyl-CoA  (cytosol)
   Genes: fabD [C510_RS0103485]
   MetaNetX MNXR53364

10. 3-methylbutanoyl-CoA[acyl-carrier-protein] transferase, EC 2.3.1.180
   acyl carrier protein + Isovaleryl-CoA ⇌ 3-methylbutanoyl-ACP,isovaleryl-ACP + CoA  (cytosol)
   Genes: fabD [C510_RS0103485]
   MetaNetX MNXR53358

11. hexadecanoyl-ACP[acyl-carrier-protein] transferase, EC 2.3.1.180
   CoA + Palmitoyl-ACP (n-C16:0ACP) ⇌ acyl carrier protein + Palmitoyl-CoA (n-C16:0CoA)  (cytosol)
   Genes: fabD [C510_RS0103485]
   MetaNetX MNXR78083

12. stearyl-ACP[acyl-carrier-protein] transferase, EC 2.3.1.180
   CoA + Octadecanoyl-ACP (n-C18:0ACP) ⇌ acyl carrier protein + Stearoyl-CoA (n-C18:0CoA)  (cytosol)
   Genes: fabD [C510_RS0103485]
   MetaNetX MNXR53368

13. tetradecanoyl-ACP[acyl-carrier-protein] transferase, EC 2.3.1.180
   CoA + Myristoyl-ACP (n-C14:0ACP) ⇌ acyl carrier protein + Tetradecanoyl-CoA (n-C14:0CoA)  (cytosol)
   Genes: fabD [C510_RS0103485]
   MetaNetX MNXR53366

14. myristoyl-1-acylglycerol-3-phosphate O-acyltransferase, EC 2.3.1.51
   1-tetradecanoyl-sn-glycerol 3-phosphate + Tetradecanoyl-CoA (n-C14:0CoA) → CoA + 1,2-ditetradecanoyl-sn-glycerol 3-phosphate  (cytosol)
   Genes: C510_RS0111055
   MetaNetX MNXR94333

15. CDP-diacylglycerol synthetase (n-C14:0), EC 2.7.7.41
   CTP + H+ + 1,2-ditetradecanoyl-sn-glycerol 3-phosphate → CDP-1,2-ditetradecanoylglycerol + Diphosphate  (cytosol)
   Genes: C510_RS0110205
   MetaNetX MNXR82152

16. Phosphatidylserine syntase (n-C14:0), EC 2.7.8.8
   CDP-1,2-ditetradecanoylglycerol + L-serine → CMP + H+ + phosphatidylserine (ditetradecanoyl, n-C14:0)  (cytosol)
   Genes: pssA [C510_RS0107840]
   MetaNetX MNXR69813

17. Phosphatidylserine decarboxylase (n-C14:0), EC 4.1.1.65
   H+ + phosphatidylserine (ditetradecanoyl, n-C14:0) → CO2 + phosphatidylethanolamine (ditetradecanoyl, n-C14:0)  (cytosol)
   Genes: C510_RS0107845
   MetaNetX MNXR69802

18. stearoyl-1-acylglycerol-3-phosphate O-acyltransferase, EC 2.3.1.51
   1-octadecanoyl-sn-glycerol 3-phosphate + Stearoyl-CoA (n-C18:0CoA) → CoA + 1,2-dioctadecanoyl-sn-glycerol 3-phosphate  (cytosol)
   Genes: C510_RS0111055
   MetaNetX MNXR94334

19. CDP-diacylglycerol synthetase (n-C18:0), EC 2.7.7.41
   CTP + H+ + 1,2-dioctadecanoyl-sn-glycerol 3-phosphate → CDP-1,2-dioctadecanoylglycerol + Diphosphate  (cytosol)
   Genes: C510_RS0110205
   MetaNetX MNXR82154

20. Phosphatidylglycerol synthase (n-C18:0), EC 2.7.8.5
   CDP-1,2-dioctadecanoylglycerol + Glycerol 3-phosphate → CMP + H+ + Phosphatidylglycerophosphate (dioctadecanoyl, n-C18:0)  (cytosol)
   MetaNetX MNXR69698

21. phosphatidylglycerol phosphate phosphatase (n-C18:0), EC 3.1.3.27
   H2O + Phosphatidylglycerophosphate (dioctadecanoyl, n-C18:0) → Phosphatidylglycerol (dioctadecanoyl, n-C18:0) + phosphate  (cytosol)
   MetaNetX MNXR69686

22. stearoyl-cardiolipin synthase, EC 2.7.8.-
   2 Phosphatidylglycerol (dioctadecanoyl, n-C18:0) ⇌ cardiolipin (tetraoctadecanoyl, n-C18:0) + Glycerol  (cytosol)
   Genes: cls [C510_RS0114305] or cls [C510_RS0110280]
   MetaNetX MNXR80555

23. myristoyl-cardiolipin synthase, EC 2.7.8.-
   2 Phosphatidylglycerol (ditetradecanoyl, n-C14:0) ⇌ cardiolipin (tetratetradecanoyl, n-C14:0) + Glycerol  (cytosol)
   Genes: cls [C510_RS0110280] or cls [C510_RS0114305]
   MetaNetX MNXR94338

24. palmitoyl-cardiolipin synthase, EC 2.7.8.-
   2 Phosphatidylglycerol (dihexadecanoyl, n-C16:0) ⇌ cardiolipin (tetrahexadecanoyl, n-C16:0) + Glycerol  (cytosol)
   Genes: cls [C510_RS0114305] or cls [C510_RS0110280]
   MetaNetX MNXR80553

25. anteisopentadecanoyl-cardiolipin synthase, EC 2.7.8.-
   2 Phosphatidylglycerol (12-methyl-tetradecanoyl, anteiso-C15) ⇌ cardiolipin (12-methyl-tetradecanoyl, anteiso-C15) + Glycerol  (cytosol)
   Genes: cls [C510_RS0114305] or cls [C510_RS0110280]
   MetaNetX MNXR80560

26. anteisoheptadecanoyl-cardiolipin synthase, EC 2.7.8.-
   2 Phosphatidylglycerol (14-methyl-hexadecanoyl, anteiso-C17) ⇌ cardiolipin (14-methyl-hexadecanoyl, anteiso-C17) + Glycerol  (cytosol)
   Genes: cls [C510_RS0114305] or cls [C510_RS0110280]
   MetaNetX MNXR80557

27. isotetradecanoyl-cardiolipin synthase, EC 2.7.8.-
   2 Phosphatidylglycerol (12-methyltridecanoyl, iso-C14) ⇌ cardiolipin (12-methyl-tridecanoyl, iso-C14) + Glycerol  (cytosol)
   Genes: cls [C510_RS0110280] or cls [C510_RS0114305]
   MetaNetX MNXR80558

28. isopentadecanoyl-cardiolipin synthase, EC 2.7.8.-
   2 Phosphatidylglycerol (13-methyltetradecanoyl, iso-C15) ⇌ cardiolipin (13-methyl-tetradecanoyl, iso-C15) + Glycerol  (cytosol)
   Genes: cls [C510_RS0114305] or cls [C510_RS0110280]
   MetaNetX MNXR80559

29. isohexadecanoyl-cardiolipin synthase, EC 2.7.8.-
   2 Phosphatidylglycerol (14-methylpentadecanoyl, iso-C16) ⇌ cardiolipin (14-methyl-pentadecanoyl, iso-C16) + Glycerol  (cytosol)
   Genes: cls [C510_RS0114305] or cls [C510_RS0110280]
   MetaNetX MNXR80561

30. isoheptadecanoyl-cardiolipin synthase, EC 2.7.8.-
   2 Phosphatidylglycerol (15-methyl-hexadecanoyl, iso-C17) ⇌ cardiolipin (15-methyl-hexadecanoyl, iso-C17) + Glycerol  (cytosol)
   Genes: cls [C510_RS0110280] or cls [C510_RS0114305]
   MetaNetX MNXR80556

31. Phosphatidylserine syntase (n-C18:0), EC 2.7.8.8
   CDP-1,2-dioctadecanoylglycerol + L-serine → CMP + H+ + phosphatidylserine (dioctadecanoyl, n-C18:0)  (cytosol)
   Genes: pssA [C510_RS0107840]
   MetaNetX MNXR69817

32. Phosphatidylserine decarboxylase (n-C18:0), EC 4.1.1.65
   H+ + phosphatidylserine (dioctadecanoyl, n-C18:0) → CO2 + phosphatidylethanolamine (dioctadecanoyl, n-C18:0)  (cytosol)
   Genes: C510_RS0107845
   MetaNetX MNXR69806

33. palmitoyl-1-acylglycerol-3-phosphate O-acyltransferase, EC 2.3.1.51
   1-hexadecanoyl-sn-glycerol 3-phosphate + Palmitoyl-CoA (n-C16:0CoA) → CoA + 1,2-dihexadecanoyl-sn-glycerol 3-phosphate  (cytosol)
   Genes: C510_RS0111055
   MetaNetX MNXR94332

34. CDP-diacylglycerol synthetase (n-C16:0), EC 2.7.7.41
   CTP + H+ + 1,2-dihexadecanoyl-sn-glycerol 3-phosphate → CDP-1,2-dihexadecanoylglycerol + Diphosphate  (cytosol)
   Genes: C510_RS0110205
   MetaNetX MNXR82153

35. Phosphatidylserine syntase (n-C16:0), EC 2.7.8.8
   CDP-1,2-dihexadecanoylglycerol + L-serine → CMP + H+ + phosphatidylserine (dihexadecanoyl, n-C16:0)  (cytosol)
   Genes: pssA [C510_RS0107840]
   MetaNetX MNXR69815

36. Phosphatidylserine decarboxylase (n-C16:0), EC 4.1.1.65
   H+ + phosphatidylserine (dihexadecanoyl, n-C16:0) → CO2 + phosphatidylethanolamine (dihexadecanoyl, n-C16:0)  (cytosol)
   Genes: C510_RS0107845
   MetaNetX MNXR69804

37. isotetradecanoyl-1-acylglycerol-3-phosphate O-acyltransferase, EC 2.3.1.51
   1-isotetradecanoyl-sn-glycerol 3-phosphate (12-methyl-tridecanoyl, iso-C14) + fa1coa,Iso-C14:0 CoA Isotetradecanoyl-CoA → CoA + H+ + 1,2-diisotetradecanoyl-sn-glycerol 3-phosphate (12-methyl-tridecanoyl, iso-C14)  (cytosol)
   Genes: C510_RS0111055
   MetaNetX MNXR28673

38. isotetradecanoyl-phosphatidate cytidylyltransferase, EC 2.7.7.41
   CTP + H+ + 1,2-diisotetradecanoyl-sn-glycerol 3-phosphate (12-methyl-tridecanoyl, iso-C14) → CDP-1,2-diisotetradecanoylglycerol (12-methyl-tridecanoyl, iso-C14) + Diphosphate  (cytosol)
   Genes: C510_RS0110205
   MetaNetX MNXR80503

39. isotetradecanoyl-CDPdiacylglycerol-serine O-phosphatidyltransferase, EC 2.7.8.8
   CDP-1,2-diisotetradecanoylglycerol (12-methyl-tridecanoyl, iso-C14) + L-serine → CMP + H+ + Phosphatidylserine (12-methyl-tridecanoyl, iso-C14)  (cytosol)
   Genes: pssA [C510_RS0107840]
   MetaNetX MNXR28685

40. isotetradecanoyl-phosphatidylserine decarboxylase, EC 4.1.1.65
   H+ + Phosphatidylserine (12-methyl-tridecanoyl, iso-C14) → CO2 + Phosphatidylethanolamine (12-methyl-tridecanoyl, iso-C14)  (cytosol)
   Genes: C510_RS0107845
   MetaNetX MNXR28691

41. isopentadecanoyl-1-acylglycerol-3-phosphate O-acyltransferase, EC 2.3.1.51
   1-isopentadecanoyl-sn-glycerol 3-phosphate (13-methyl-tetradecanoyl, iso-C15) + fa3coa,Iso-C15:0 CoA Isopentadecanoyl-CoA → CoA + H+ + 1,2-diisopentadecanoyl-sn-glycerol 3-phosphate (13-methyl-tetradecanoyl, iso-C15)  (cytosol)
   Genes: C510_RS0111055
   MetaNetX MNXR28674

42. isopentadecanoyl-phosphatidate cytidylyltransferase, EC 2.7.7.41
   CTP + H+ + 1,2-diisopentadecanoyl-sn-glycerol 3-phosphate (13-methyl-tetradecanoyl, iso-C15) → CDP-1,2-diisopentadecanoylglycerol (13-methyl-tetradecanoyl, iso-C15) + Diphosphate  (cytosol)
   Genes: C510_RS0110205
   MetaNetX MNXR80504

43. isopentadecanoyl-CDPdiacylglycerol-serine O-phosphatidyltransferase, EC 2.7.8.8
   CDP-1,2-diisopentadecanoylglycerol (13-methyl-tetradecanoyl, iso-C15) + L-serine → CMP + H+ + Phosphatidylserine (13-methyl-tetradecanoyl, iso-C15)  (cytosol)
   Genes: pssA [C510_RS0107840]
   MetaNetX MNXR28686

44. isopentadecanoyl-phosphatidylserine decarboxylase, EC 4.1.1.65
   H+ + Phosphatidylserine (13-methyl-tetradecanoyl, iso-C15) → CO2 + Phosphatidylethanolamine (13-methyl-tetradecanoyl, iso-C15)  (cytosol)
   Genes: C510_RS0107845
   MetaNetX MNXR28692

45. isoheptadecanoyl-1-acylglycerol-3-phosphate O-acyltransferase, EC 2.3.1.51
   1-isoheptadecanoyl-sn-glycerol 3-phosphate (15-methyl-hexadecanoyl, iso-C17) + fa11coa, Iso-C17:0 CoA Isoheptadecanoyl-CoA → CoA + 1,2-diisoheptadecanoyl-sn-glycerol 3-phosphate (15-methyl-hexadecanoyl, iso-C17)  (cytosol)
   Genes: C510_RS0111055
   MetaNetX MNXR28672

46. isoheptadecanoyl-phosphatidate cytidylyltransferase, EC 2.7.7.41
   CTP + H+ + 1,2-diisoheptadecanoyl-sn-glycerol 3-phosphate (15-methyl-hexadecanoyl, iso-C17) → CDP-1,2-diisoheptadecanoylglycerol (15-methyl-hexadecanoyl, iso-C17) + Diphosphate  (cytosol)
   Genes: C510_RS0110205
   MetaNetX MNXR80501

47. isoheptadecanoyl-CDPdiacylglycerolsn-glycerol-3-phosphate 3-phosphatidyltransferase, EC 2.7.8.5
   CDP-1,2-diisoheptadecanoylglycerol (15-methyl-hexadecanoyl, iso-C17) + Glycerol 3-phosphate → CMP + H+ + Phosphatidylglycerophosphate (15-methyl-hexadecanoyl, iso-C17)  (cytosol)
   MetaNetX MNXR28716

48. isoheptadecanoyl-Phosphatidylglycerophosphate phosphohydrolase, EC 3.1.3.27
   H2O + Phosphatidylglycerophosphate (15-methyl-hexadecanoyl, iso-C17) → Phosphatidylglycerol (15-methyl-hexadecanoyl, iso-C17) + phosphate  (cytosol)
   MetaNetX MNXR28722

49. isoheptadecanoyl-CDPdiacylglycerol-serine O-phosphatidyltransferase, EC 2.7.8.8
   CDP-1,2-diisoheptadecanoylglycerol (15-methyl-hexadecanoyl, iso-C17) + L-serine → CMP + H+ + Phosphatidylserine (15-methyl-hexadecanoyl, iso-C17)  (cytosol)
   Genes: pssA [C510_RS0107840]
   MetaNetX MNXR28683

50. isoheptadecanoyl-phosphatidylserine decarboxylase, EC 4.1.1.65
   H+ + Phosphatidylserine (15-methyl-hexadecanoyl, iso-C17) → CO2 + Phosphatidylethanolamine (15-methyl-hexadecanoyl, iso-C17)  (cytosol)
   Genes: C510_RS0107845
   MetaNetX MNXR28689

51. isoheptadecanoyl-glycerol-3-phosphate O-acyltransferase, EC 2.3.1.15
   Glycerol 3-phosphate + fa11coa, Iso-C17:0 CoA Isoheptadecanoyl-CoA → 1-isoheptadecanoyl-sn-glycerol 3-phosphate (15-methyl-hexadecanoyl, iso-C17) + CoA  (cytosol)
   MetaNetX MNXR28662

52. isohexadecanoyl-1-acylglycerol-3-phosphate O-acyltransferase, EC 2.3.1.51
   1-isohexadecanoyl-sn-glycerol 3-phosphate (14-methyl-pentadecanoyl, iso-C16) + fa6coa,Iso-C16:0 CoA Isohexadecanoyl-CoA → CoA + H+ + 1,2-diisohexadecanoyl-sn-glycerol 3-phosphate (14-methyl-pentadecanoyl, iso-C16)  (cytosol)
   Genes: C510_RS0111055
   MetaNetX MNXR28676

53. isohexadecanoyl-phosphatidate cytidylyltransferase, EC 2.7.7.41
   CTP + H+ + 1,2-diisohexadecanoyl-sn-glycerol 3-phosphate (14-methyl-pentadecanoyl, iso-C16) → CDP-1,2-diisohexadecanoylglycerol (14-methyl-pentadecanoyl, iso-C16) + Diphosphate  (cytosol)
   Genes: C510_RS0110205
   MetaNetX MNXR80506

54. isohexadecanoyl-CDPdiacylglycerol-serine O-phosphatidyltransferase, EC 2.7.8.8
   CDP-1,2-diisohexadecanoylglycerol (14-methyl-pentadecanoyl, iso-C16) + L-serine → CMP + H+ + Phosphatidylserine (14-methyl-pentadecanoyl, iso-C16)  (cytosol)
   Genes: pssA [C510_RS0107840]
   MetaNetX MNXR28688

55. isohexadecanoyl-phosphatidylserine decarboxylase, EC 4.1.1.65
   H+ + Phosphatidylserine (14-methyl-pentadecanoyl, iso-C16) → CO2 + Phosphatidylethanolamine (14-methyl-pentadecanoyl, iso-C16)  (cytosol)
   Genes: C510_RS0107845
   MetaNetX MNXR28694

56. anteisopentadecanoyl-1-acylglycerol-3-phosphate O-acyltransferase, EC 2.3.1.51
   1-anteisopentadecanoyl-sn-glycerol 3-phosphate (12-methyl-tetradecanoyl, anteiso-C15) + fa4coa,Anteiso-C15:0 CoA Anteisopentadecanoyl-CoA → CoA + H+ + 1,2-dianteisopentadecanoyl-sn-glycerol 3-phosphate (12-methyl-tetradecanoyl, anteiso-C15)  (cytosol)
   Genes: C510_RS0111055
   MetaNetX MNXR28675

57. anteisopentadecanoyl-phosphatidate cytidylyltransferase, EC 2.7.7.41
   CTP + H+ + 1,2-dianteisopentadecanoyl-sn-glycerol 3-phosphate (12-methyl-tetradecanoyl, anteiso-C15) → CDP-1,2-dianteisopentadecanoylglycerol (12-methyl-tetradecanoyl, anteiso-C15) + Diphosphate  (cytosol)
   Genes: C510_RS0110205
   MetaNetX MNXR80505

58. anteisopentadecanoyl-CDPdiacylglycerol-serine O-phosphatidyltransferase, EC 2.7.8.8
   CDP-1,2-dianteisopentadecanoylglycerol (12-methyl-tetradecanoyl, anteiso-C15) + L-serine → CMP + H+ + Phosphatidylserine (12-methyl-tetradecanoyl, anteiso-C15)  (cytosol)
   Genes: pssA [C510_RS0107840]
   MetaNetX MNXR28687

59. anteisopentadecanoyl-phosphatidylserine decarboxylase, EC 4.1.1.65
   H+ + Phosphatidylserine (12-methyl-tetradecanoyl, anteiso-C15) → CO2 + Phosphatidylethanolamine (12-methyl-tetradecanoyl, anteiso-C15)  (cytosol)
   Genes: C510_RS0107845
   MetaNetX MNXR28693

60. anteisoheptadecanoyl-1-acylglycerol-3-phosphate O-acyltransferase, EC 2.3.1.51
   1-anteisoheptadecanoyl-sn-glycerol 3-phosphate (14-methyl-hexadecanoyl, anteiso-C17) + fa12coa,Anteiso-C17:0 CoA Anteisoheptadecanoyl-CoA → CoA + 1,2-dianteisoheptadecanoyl-sn-glycerol 3-phosphate (14-methyl-hexadecanoyl, anteiso-C17)  (cytosol)
   Genes: C510_RS0111055
   MetaNetX MNXR28671

61. anteisoheptadecanoyl-phosphatidate cytidylyltransferase, EC 2.7.7.41
   CTP + H+ + 1,2-dianteisoheptadecanoyl-sn-glycerol 3-phosphate (14-methyl-hexadecanoyl, anteiso-C17) → CDP-1,2-dianteisoheptadecanoylglycerol (14-methyl-hexadecanoyl, anteiso-C17) + Diphosphate  (cytosol)
   Genes: C510_RS0110205
   MetaNetX MNXR80502

62. anteisoheptadecanoyl-CDPdiacylglycerolsn-glycerol-3-phosphate 3-phosphatidyltransferase, EC 2.7.8.5
   CDP-1,2-dianteisoheptadecanoylglycerol (14-methyl-hexadecanoyl, anteiso-C17) + Glycerol 3-phosphate → CMP + H+ + Phosphatidylglycerophosphate (14-methyl-hexadecanoyl, anteiso-C17)  (cytosol)
   MetaNetX MNXR28717

63. anteisoheptadecanoyl-Phosphatidylglycerophosphate phosphohydrolase, EC 3.1.3.27
   H2O + Phosphatidylglycerophosphate (14-methyl-hexadecanoyl, anteiso-C17) → Phosphatidylglycerol (14-methyl-hexadecanoyl, anteiso-C17) + phosphate  (cytosol)
   MetaNetX MNXR28723

64. anteisoheptadecanoyl-CDPdiacylglycerol-serine O-phosphatidyltransferase, EC 2.7.8.8
   CDP-1,2-dianteisoheptadecanoylglycerol (14-methyl-hexadecanoyl, anteiso-C17) + L-serine → CMP + H+ + Phosphatidylserine (14-methyl-hexadecanoyl, anteiso-C17)  (cytosol)
   Genes: pssA [C510_RS0107840]
   MetaNetX MNXR28684

65. anteisoheptadecanoyl-phosphatidylserine decarboxylase, EC 4.1.1.65
   H+ + Phosphatidylserine (14-methyl-hexadecanoyl, anteiso-C17) → CO2 + Phosphatidylethanolamine (14-methyl-hexadecanoyl, anteiso-C17)  (cytosol)
   Genes: C510_RS0107845
   MetaNetX MNXR28690

66. anteisoheptadecanoyl-glycerol-3-phosphate O-acyltransferase, EC 2.3.1.15
   fa12coa,Anteiso-C17:0 CoA Anteisoheptadecanoyl-CoA + Glycerol 3-phosphate → 1-anteisoheptadecanoyl-sn-glycerol 3-phosphate (14-methyl-hexadecanoyl, anteiso-C17) + CoA  (cytosol)
   MetaNetX MNXR28663

67. CDP-diacylglycerol synthetase (n-C12:0), EC 2.7.7.41
   CTP + H+ + 1,2-didodecanoyl-sn-glycerol 3-phosphate → CDP-1,2-didodecanoylglycerol + Diphosphate  (cytosol)
   Genes: C510_RS0110205
   MetaNetX MNXR68647

68. Phosphatidylserine syntase (n-C12:0), EC 2.7.8.8
   CDP-1,2-didodecanoylglycerol + L-serine → CMP + H+ + phosphatidylserine (didodecanoyl, n-C12:0)  (cytosol)
   Genes: pssA [C510_RS0107840]
   MetaNetX MNXR69812

69. Phosphatidylserine decarboxylase (n-C12:0), EC 4.1.1.65
   H+ + phosphatidylserine (didodecanoyl, n-C12:0) → CO2 + phosphatidylethanolamine (didodecanoyl, n-C12:0)  (cytosol)
   Genes: C510_RS0107845
   MetaNetX MNXR84034

70. 1-tetradecanoyl-sn-glycerol 3-phosphate O-acyltransferase (n-C14:0), EC 2.3.1.51
   1-tetradecanoyl-sn-glycerol 3-phosphate + Myristoyl-ACP (n-C14:0ACP) → acyl carrier protein + 1,2-ditetradecanoyl-sn-glycerol 3-phosphate  (cytosol)
   Genes: C510_RS0111055
   MetaNetX MNXR81582

71. 1-tetradec-7-enoyl-sn-glycerol 3-phosphate O-acyltransferase (n-C14:1), EC 2.3.1.51
   1-tetradec-7-enoyl-sn-glycerol 3-phosphate + cis-tetradec-7-enoyl-[acyl-carrier protein] (n-C14:1) → acyl carrier protein + 1,2-ditetradec-7-enoyl-sn-glycerol 3-phosphate  (cytosol)
   Genes: C510_RS0111055
   MetaNetX MNXR68313

72. CDP-diacylglycerol synthetase (n-C14:1), EC 2.7.7.41
   CTP + H+ + 1,2-ditetradec-7-enoyl-sn-glycerol 3-phosphate → CDP-1,2-ditetradec-7-enoylglycerol + Diphosphate  (cytosol)
   Genes: C510_RS0110205
   MetaNetX MNXR68649

73. Phosphatidylserine syntase (n-C14:1), EC 2.7.8.8
   CDP-1,2-ditetradec-7-enoylglycerol + L-serine → CMP + H+ + phosphatidylserine (ditetradec-7-enoyl, n-C14:1)  (cytosol)
   Genes: pssA [C510_RS0107840]
   MetaNetX MNXR69814

74. Phosphatidylserine decarboxylase (n-C14:1), EC 4.1.1.65
   H+ + phosphatidylserine (ditetradec-7-enoyl, n-C14:1) → CO2 + phosphatidylethanolamine (ditetradec-7-enoyl, n-C14:1)  (cytosol)
   Genes: C510_RS0107845
   MetaNetX MNXR94266

75. 1-hexadecanoyl-sn-glycerol 3-phosphate O-acyltransferase (n-C16:0), EC 2.3.1.51
   1-hexadecanoyl-sn-glycerol 3-phosphate + Palmitoyl-ACP (n-C16:0ACP) → acyl carrier protein + 1,2-dihexadecanoyl-sn-glycerol 3-phosphate  (cytosol)
   Genes: C510_RS0111055
   MetaNetX MNXR81583

76. 1-hexadec-7-enoyl-sn-glycerol 3-phosphate O-acyltransferase (n-C16:1), EC 2.3.1.51
   1-hexadec-9-enoyl-sn-glycerol 3-phosphate + cis-hexadec-9-enoyl-[acyl-carrier protein] (n-C16:1) → acyl carrier protein + 1,2-dihexadec-9-enoyl-sn-glycerol 3-phosphate  (cytosol)
   Genes: C510_RS0111055
   MetaNetX MNXR81585

77. CDP-diacylglycerol synthetase (n-C16:1), EC 2.7.7.41
   CTP + H+ + 1,2-dihexadec-9-enoyl-sn-glycerol 3-phosphate → CDP-1,2-dihexadec-9-enoylglycerol + Diphosphate  (cytosol)
   Genes: C510_RS0110205
   MetaNetX MNXR68652

78. Phosphatidylserine syntase (n-C16:1), EC 2.7.8.8
   CDP-1,2-dihexadec-9-enoylglycerol + L-serine → CMP + H+ + phosphatidylserine (dihexadec-9-enoyl, n-C16:1)  (cytosol)
   Genes: pssA [C510_RS0107840]
   MetaNetX MNXR69816

79. Phosphatidylserine decarboxylase (n-C16:1), EC 4.1.1.65
   H+ + phosphatidylserine (dihexadec-9-enoyl, n-C16:1) → CO2 + phosphatidylethanolamine (dihexadec-9enoyl, n-C16:1)  (cytosol)
   Genes: C510_RS0107845
   MetaNetX MNXR84036

80. 1-octadecanoyl-sn-glycerol 3-phosphate O-acyltransferase (n-C18:0), EC 2.3.1.51
   1-octadecanoyl-sn-glycerol 3-phosphate + Octadecanoyl-ACP (n-C18:0ACP) → acyl carrier protein + 1,2-dioctadecanoyl-sn-glycerol 3-phosphate  (cytosol)
   Genes: C510_RS0111055
   MetaNetX MNXR81586

81. 1-octadec-7-enoyl-sn-glycerol 3-phosphate O-acyltransferase (n-C18:1), EC 2.3.1.51
   1-octadec-11-enoyl-sn-glycerol 3-phosphate + cis-octadec-11-enoyl-[acyl-carrier protein] (n-C18:1) → acyl carrier protein + 1,2-dioctadec-11-enoyl-sn-glycerol 3-phosphate  (cytosol)
   Genes: C510_RS0111055
   MetaNetX MNXR81588

82. CDP-diacylglycerol synthetase (n-C18:1), EC 2.7.7.41
   CTP + H+ + 1,2-dioctadec-11-enoyl-sn-glycerol 3-phosphate → CDP-1,2-dioctadec-11-enoylglycerol + Diphosphate  (cytosol)
   Genes: C510_RS0110205
   MetaNetX MNXR68654

83. Phosphatidylserine syntase (n-C18:1), EC 2.7.8.8
   CDP-1,2-dioctadec-11-enoylglycerol + L-serine → CMP + H+ + phosphatidylserine (dioctadec-11-enoyl, n-C18:1)  (cytosol)
   Genes: pssA [C510_RS0107840]
   MetaNetX MNXR69818

84. Phosphatidylserine decarboxylase (n-C18:1), EC 4.1.1.65
   H+ + phosphatidylserine (dioctadec-11-enoyl, n-C18:1) → CO2 + phosphatidylethanolamine (dioctadec-11-enoyl, n-C18:1)  (cytosol)
   Genes: C510_RS0107845
   MetaNetX MNXR69807

85. diacylglycerol kinase (n-C12:0), EC 2.7.1.107
   1,2-Diacyl-sn-glycerol (didodecanoyl, n-C12:0) + ATP → ADP + H+ + 1,2-didodecanoyl-sn-glycerol 3-phosphate  (cytosol)
   Genes: C510_RS0103115
   MetaNetX MNXR94179

86. diacylglycerol kinase (n-C14:0), EC 2.7.1.107
   1,2-Diacyl-sn-glycerol (ditetradecanoyl, n-C14:0) + ATP → ADP + H+ + 1,2-ditetradecanoyl-sn-glycerol 3-phosphate  (cytosol)
   Genes: C510_RS0103115
   MetaNetX MNXR94180

87. diacylglycerol kinase (n-C14:1), EC 2.7.1.107
   1,2-Diacyl-sn-glycerol (ditetradec-7-enoyl, n-C14:1) + ATP → ADP + H+ + 1,2-ditetradec-7-enoyl-sn-glycerol 3-phosphate  (cytosol)
   Genes: C510_RS0103115
   MetaNetX MNXR94181

88. diacylglycerol kinase (n-C16:0), EC 2.7.1.107
   1,2-Diacyl-sn-glycerol (dihexadecanoyl, n-C16:0) + ATP → ADP + H+ + 1,2-dihexadecanoyl-sn-glycerol 3-phosphate  (cytosol)
   Genes: C510_RS0103115
   MetaNetX MNXR82117

89. diacylglycerol kinase (n-C16:1), EC 2.7.1.107
   1,2-Diacyl-sn-glycerol (dihexadec-9-enoyl, n-C16:1) + ATP → ADP + H+ + 1,2-dihexadec-9-enoyl-sn-glycerol 3-phosphate  (cytosol)
   Genes: C510_RS0103115
   MetaNetX MNXR94182

90. diacylglycerol kinase (n-C18:0), EC 2.7.1.107
   1,2-Diacyl-sn-glycerol (dioctadecanoyl, n-C18:0) + ATP → ADP + H+ + 1,2-dioctadecanoyl-sn-glycerol 3-phosphate  (cytosol)
   Genes: C510_RS0103115
   MetaNetX MNXR94183

91. diacylglycerol kinase (n-C18:1), EC 2.7.1.107
   1,2-Diacyl-sn-glycerol (dioctadec-11-enoyl, n-C18:1) + ATP → ADP + H+ + 1,2-dioctadec-11-enoyl-sn-glycerol 3-phosphate  (cytosol)
   Genes: C510_RS0103115
   MetaNetX MNXR94184

92. Glycerophosphodiester Phosphodiesterase (Glycerophosphocholine), EC 3.1.4.2, 3.1.4.46
   sn-Glycero-3-phosphocholine + H2O → Choline + Glycerol 3-phosphate + H+  (cytosol)
   Genes: C510_RS0104690 or C510_RS16675
   Rhea 16064; KEGG R01030; MetaNetX MNXR100410

93. Glycerol-3-Phosphate Dehydrogenase (NAD), EC 1.1.1.94
   Glycerol 3-phosphate + NAD+ ⇌ Dihydroxyacetone phosphate + H+ + NADH  (cytosol)
   Genes: C510_RS0110820
   MetaNetX MNXR2438

94. Alkaline Phosphatase, EC 3.1.3.1
   Dihydroxyacetone phosphate + H2O → glycerone + phosphate  (cytosol)
   Genes: C510_RS0100830 or C510_RS0108875 or C510_RS0112985
   MetaNetX MNXR662

95. glycerol-3-phosphate dehydrogenase (NADP), EC 1.1.1.94
   Glycerol 3-phosphate + NADP+ → Dihydroxyacetone phosphate + H+ + NADPH  (cytosol)
   Genes: C510_RS0110820
   Rhea 11099; KEGG R00844; MetaNetX MNXR99877

96. Glycerophosphodiester phosphodiesterase (Glycerophosphoethanolamine), EC 3.1.4.46
   sn-Glycero-3-phosphoethanolamine + H2O → Ethanolamine + Glycerol 3-phosphate + H+  (cytosol)
   Genes: C510_RS0104690 or C510_RS16675
   MetaNetX MNXR2803

97. Glycerophosphodiester phosphodiesterase (Glycerophosphoglycerol), EC 3.1.4.46
   Glycerophosphoglycerol + H2O → Glycerol 3-phosphate + Glycerol + H+  (cytosol)
   Genes: C510_RS16675 or C510_RS0104690
   MetaNetX MNXR69183

98. anteisoheptadecanoyl-Diacylglycerol kinase, EC 2.7.1.107
   1,2-Dianteisoheptadecanoyl-sn-glycerol + ATP → ADP + H+ + 1,2-dianteisoheptadecanoyl-sn-glycerol 3-phosphate (14-methyl-hexadecanoyl, anteiso-C17)  (cytosol)
   Genes: C510_RS0103115
   MetaNetX MNXR28711

99. anteisopentadecanoyl-Diacylglycerol kinase, EC 2.7.1.107
   1,2-Dianteisopentadecanoyl-sn-glycerol + ATP → ADP + H+ + 1,2-dianteisopentadecanoyl-sn-glycerol 3-phosphate (12-methyl-tetradecanoyl, anteiso-C15)  (cytosol)
   Genes: C510_RS0103115
   MetaNetX MNXR28714

100. isoheptadecanoyl-Diacylglycerol kinase, EC 2.7.1.107
   1,2-Diisoheptadecanoyl-sn-glycerol + ATP → ADP + H+ + 1,2-diisoheptadecanoyl-sn-glycerol 3-phosphate (15-methyl-hexadecanoyl, iso-C17)  (cytosol)
   Genes: C510_RS0103115
   MetaNetX MNXR28710

101. isohexadecanoyl-Diacylglycerol kinase, EC 2.7.1.107
   1,2-Diisohexadecanoyl-sn-glycerol + ATP → ADP + H+ + 1,2-diisohexadecanoyl-sn-glycerol 3-phosphate (14-methyl-pentadecanoyl, iso-C16)  (cytosol)
   Genes: C510_RS0103115
   MetaNetX MNXR28715

102. isopentadecanoyl-Diacylglycerol kinase, EC 2.7.1.107
   1,2-Diisopentadecanoyl-sn-glycerol + ATP → ADP + H+ + 1,2-diisopentadecanoyl-sn-glycerol 3-phosphate (13-methyl-tetradecanoyl, iso-C15)  (cytosol)
   Genes: C510_RS0103115
   MetaNetX MNXR28713

103. isotetradecanoyl-Diacylglycerol kinase, EC 2.7.1.107
   1,2-Diisotetradecanoyl-sn-glycerol + ATP → ADP + H+ + 1,2-diisotetradecanoyl-sn-glycerol 3-phosphate (12-methyl-tridecanoyl, iso-C14)  (cytosol)
   Genes: C510_RS0103115
   MetaNetX MNXR28712